MapMan bin: Cellular respiration > oxidative phosphorylation > cytochrome c reductase complex > Rieske iron-sulphur component UCR1
Species: Avicennia marina
Database: MapMan bin assignment (PLAZA 5.0)
Identifier: 2.4.3.4
Parent bin: Cellular respiration > oxidative phosphorylation > cytochrome c reductase complex

Genes assigned to this bin (3):
- MSTRG.15938
- MSTRG.8055
- MSTRG.7286
